A KEGG organism pathway
Organism: Trichosurus vulpecula (common brushtail) (Eukaryotes > Animals > Mammals > other Metatheria)
Genes are placed on KEGG's reference pathway by orthology. The organism may not use every step.

## Interactions and regulation (reference wiring, genes placed by orthology)
- 4-Aminobutanoate activates GABRA3 group (GABRA3, GABRA5, GABRA6, GABRA1, GABRA2, GABRA4, GABRB3, GABRB2, GABRG3, GABRG2, GABRG1, GABRD, GABRQ, GABRP, 118855554 [GABRB]) and GABBR2/GABBR1.
- GABBR2/GABBR1 activates GNAI2 group (GNAI2, GNAI1, GNAI3, GNAO1, GNB1, GNB2, GNB5, GNG3, GNG4, GNG5, GNG7, GNG8, GNG10, GNG14, GNG12, GNG13, GNGT1, GNGT2, 118830789 [GNG11]).
- GNAI2 group activates KCNJ6.
- Morphine sulfate (USP)/Morphine hydrochloride hydrate (JP19)/Morphine (BAN) activates OPRM1.
- OPRM1 activates GNAI2 group.
- GNAI2 group activates KCNJ3 group (KCNJ3, KCNJ6, KCNJ9, KCNJ5).
- GNAI2 group inhibits ADCY1 group (ADCY1, ADCY3, ADCY4, ADCY5, ADCY6, ADCY7, ADCY8, ADCY9, 118838251 [ADCY2]) and CACNA1A/CACNA1B.
- ADCY1 group activates 3',5'-Cyclic AMP.
- 3',5'-Cyclic AMP activates PRKACA/PRKACB/118838058 [PKA].
- GRK3 group (GRK3, GRK2, GRK5, GRK6, GRK4) activates OPRM1 by phosphorylation.
- OPRM1 activates GNAS.
- GNAI2 group activates ADCY1 group.
- PRKACA/PRKACB/118838058 [PKA] activates GNAI2 group by phosphorylation.
- GNAS activates ADCY1 group.
- Dopamine activates DRD1.
- DRD1 activates GNAS.
- ARRB1/ARRB2 binds OPRM1.
- PRKCA/PRKCB/PRKCG activates ADCY1 group.
- PRKCA/PRKCB/PRKCG activates GNAI2 group by phosphorylation.
- Adenosine activates ADORA1.

## Genes
- GRK3 (118846619): beta-adrenergic-receptor kinase [K00910; EC 2.7.11.15]
- GRK2 (118853446): beta-adrenergic-receptor kinase [K00910; EC 2.7.11.15]
- PRKCA (118849188): classical protein kinase C alpha type [K02677; EC 2.7.11.13]
- DRD1 (118844339): dopamine receptor D1 [K04144]
- OPRM1 (118856820): mu-type opioid receptor [K04215]
- ADORA1 (118845336): adenosine receptor A1 [K04265]
- CACNA1A (118847485): voltage-dependent calcium channel P/Q type alpha-1A [K04344]
- 118838058: protein kinase A [K04345; EC 2.7.11.11]
- PRKACA (118847966): protein kinase A [K04345; EC 2.7.11.11]
- PRKACB (118848983): protein kinase A [K04345; EC 2.7.11.11]
- GNG14 (118834695): guanine nucleotide-binding protein G(I)/G(S)/G(O) subunit gamma-12 [K04347]
- GNG12 (118846226): guanine nucleotide-binding protein G(I)/G(S)/G(O) subunit gamma-12 [K04347]
- ARRB1 (118839522): beta-arrestin [K04439]
- ARRB2 (118858429): beta-arrestin [K04439]
- GNAO1 (118844522): guanine nucleotide-binding protein G(o) subunit alpha [K04534]
- GNB1 (118837923): guanine nucleotide-binding protein G(I)/G(S)/G(T) subunit beta-1 [K04536]
- GNB2 (118856302): guanine nucleotide-binding protein G(I)/G(S)/G(T) subunit beta-2 [K04537]
- GNB5 (118829064): guanine nucleotide-binding protein subunit beta-5 [K04539]
- GNG3 (118854080): guanine nucleotide-binding protein G(I)/G(S)/G(O) subunit gamma-3 [K04540]
- GNG4 (118847895): guanine nucleotide-binding protein G(I)/G(S)/G(O) subunit gamma-4 [K04541]
- GNG5 (118845527): guanine nucleotide-binding protein G(I)/G(S)/G(O) subunit gamma-5 [K04542]
- GNG7 (118847784): guanine nucleotide-binding protein G(I)/G(S)/G(O) subunit gamma-7 [K04543]
- GNG8 (118835413): guanine nucleotide-binding protein G(I)/G(S)/G(O) subunit gamma-8 [K04544]
- GNG10 (118834311): guanine nucleotide-binding protein G(I)/G(S)/G(O) subunit gamma-10 [K04545]
- 118830789: guanine nucleotide-binding protein G(I)/G(S)/G(O) subunit gamma-11 [K04546]
- GNG13 (118830633): guanine nucleotide-binding protein G(I)/G(S)/G(O) subunit gamma-13 [K04547]
- GNGT1 (118831635): guanine nucleotide-binding protein G(T) subunit gamma-T1 [K04548]
- GNGT2 (118845915): guanine nucleotide-binding protein G(I)/G(S)/G(O) subunit gamma-T2 [K04549]
- GABBR2 (118833675): gamma-aminobutyric acid type B receptor [K04615]
- GABBR1 (118858503): gamma-aminobutyric acid type B receptor [K04615]
- GNAI2 (118831208): guanine nucleotide-binding protein G(i) subunit alpha [K04630]
- GNAI1 (118851481): guanine nucleotide-binding protein G(i) subunit alpha [K04630]
- GNAI3 (118856281): guanine nucleotide-binding protein G(i) subunit alpha [K04630]
- GNAS (118840956): guanine nucleotide-binding protein G(s) subunit alpha [K04632]
- CACNA1B (118843271): voltage-dependent calcium channel N type alpha-1B [K04849]
- KCNJ3 (118838210): potassium inwardly-rectifying channel subfamily J member 3 [K04997]
- KCNJ5 (118838694): potassium inwardly-rectifying channel subfamily J member 5 [K04999]
- KCNJ6 (118840266): potassium inwardly-rectifying channel subfamily J member 6 [K05000]
- KCNJ9 (118845442): potassium inwardly-rectifying channel subfamily J member 9 [K05002]
- GABRA3 (118832867): gamma-aminobutyric acid receptor subunit alpha [K05175]
- GABRA5 (118840239): gamma-aminobutyric acid receptor subunit alpha [K05175]
- GABRA6 (118843387): gamma-aminobutyric acid receptor subunit alpha [K05175]
- GABRA1 (118844456): gamma-aminobutyric acid receptor subunit alpha [K05175]
- GABRA2 (118853563): gamma-aminobutyric acid receptor subunit alpha [K05175]
- GABRA4 (118854149): gamma-aminobutyric acid receptor subunit alpha [K05175]
- GABRB3 (118838634): gamma-aminobutyric acid receptor subunit beta [K05181]
- GABRB2 (118843291): gamma-aminobutyric acid receptor subunit beta [K05181]
- 118855554: gamma-aminobutyric acid receptor subunit beta [K05181]
- GABRD (118838742): gamma-aminobutyric acid receptor subunit delta [K05184]
- GABRG3 (118837890): gamma-aminobutyric acid receptor subunit gamma [K05186]
- GABRG2 (118844322): gamma-aminobutyric acid receptor subunit gamma [K05186]
- GABRG1 (118854823): gamma-aminobutyric acid receptor subunit gamma [K05186]
- GABRP (118844887): gamma-aminobutyric acid receptor subunit pi [K05189]
- GABRQ (118832653): gamma-aminobutyric acid receptor subunit theta [K05192]
- ADCY1 (118831094): adenylate cyclase type 1 [K08041; EC 4.6.1.1]
- 118838251: adenylate cyclase 2 [K08042; EC 4.6.1.1]
- ADCY3 (118841840): adenylate cyclase type 3 [K08043; EC 4.6.1.1]
- ADCY4 (118830153): adenylate cyclase type 4 [K08044; EC 4.6.1.1]
- ADCY5 (118837516): adenylate cyclase type 5 [K08045; EC 4.6.1.1]
- ADCY6 (118850104): adenylate cyclase type 6 isoform X1 [K08046; EC 4.6.1.1]
- ADCY7 (118844654): adenylate cyclase type 7 [K08047; EC 4.6.1.1]
- ADCY8 (118854947): adenylate cyclase type 8 [K08048; EC 4.6.1.1]
- ADCY9 (118830945): adenylate cyclase type 9 isoform X1 [K08049; EC 4.6.1.1]
- GRK5 (118828281): G protein-coupled receptor kinase [K08291; EC 2.7.11.16]
- GRK6 (118844092): G protein-coupled receptor kinase [K08291; EC 2.7.11.16]
- GRK4 (118855410): G protein-coupled receptor kinase [K08291; EC 2.7.11.16]
- PDE4B (118846635): cAMP-specific 3',5'-cyclic phosphodiesterase 4B isoform X1 [K13293; EC 3.1.4.53]
- PDE4C (118847502): cAMP-specific 3',5'-cyclic phosphodiesterase 4C isoform X1 [K13293; EC 3.1.4.53]
- PDE4D (118851822): cAMP-specific 3',5'-cyclic phosphodiesterase 4D isoform X1 [K13293; EC 3.1.4.53]
- PDE4A (118853773): cAMP-specific 3',5'-cyclic phosphodiesterase 4A isoform X1 [K13293; EC 3.1.4.53]
- PDE3B (118852778): cGMP-inhibited 3',5'-cyclic phosphodiesterase B isoform X1 [K13296; EC 3.1.4.17]
- PDE11A (118838108): dual 3',5'-cyclic-AMP and -GMP phosphodiesterase 11A [K13298; EC 3.1.4.17, 3.1.4.35]
- PDE1C (118831205): calcium/calmodulin-dependent 3',5'-cyclic nucleotide phosphodiesterase 1C isoform X1 [K13755; EC 3.1.4.17]
- PDE1A (118838926): calcium/calmodulin-dependent 3',5'-cyclic nucleotide phosphodiesterase 1A [K13755; EC 3.1.4.17]
- PDE1B (118850509): calcium/calmodulin-dependent 3',5'-cyclic nucleotide phosphodiesterase 1B [K13755; EC 3.1.4.17]
- SLC32A1 (118843542): solute carrier family 32 (vesicular inhibitory amino acid transporter) [K15015]
- PDE2A (118837732): cGMP-dependent 3',5'-cyclic phosphodiesterase [K18283; EC 3.1.4.17]
- PDE7A (118834863): high affinity cAMP-specific 3',5'-cyclic phosphodiesterase 7A isoform X1 [K18436; EC 3.1.4.53]
- PDE7B (118858111): cAMP-specific 3',5'-cyclic phosphodiesterase 7B [K18436; EC 3.1.4.53]
- PDE8A (118828331): high affinity cAMP-specific and IBMX-insensitive 3',5'-cyclic phosphodiesterase 8A isoform X1 [K18437; EC 3.1.4.53]
- PDE8B (118839589): LOW QUALITY PROTEIN: high affinity cAMP-specific and IBMX-insensitive 3',5'-cyclic phosphodiesterase 8B [K18437; EC 3.1.4.53]
- PDE10A (118857581): cAMP and cAMP-inhibited cGMP 3',5'-cyclic phosphodiesterase 10A [K18438; EC 3.1.4.17, 3.1.4.35]
- PDE3A (118850254): cGMP-inhibited 3',5'-cyclic phosphodiesterase A [K19021; EC 3.1.4.17]
- PRKCB (118831716): classical protein kinase C beta type [K19662; EC 2.7.11.13]
- PRKCG (118839200): classical protein kinase C gamma type [K19663; EC 2.7.11.13]

Name of this pathway: Morphine addiction - Trichosurus vulpecula (common brushtail)
KEGG pathway tvp05032
Class: Human Diseases > Substance dependence
